Organism: Mus musculus (translated from human by orthology)

Regulation collected from pathway and interaction resources:
1. Tp53 (Cellular tumor antigen p53) activates [this gene product] [HINT, HPRD, IntAct, SPIKE, Wang; PMID 17347673, 22723347]
2. Ube2i (SUMO-conjugating enzyme UBC9) inhibits [this gene product] [HPRD, Lit-BM-17, SIGNOR, SPIKE; PMID 11278694, 17145710]
3. Csnk1a1 inhibits [this gene product] [PhosphoSite, SIGNOR; PMID 25202122]
4. Fancm (Fanconi anemia group M protein homolog) activates [this gene product] [SPIKE; PMID 20347428]
5. Myc (Myc proto-oncogene protein) activates [this gene product] [SPIKE; PMID 17093053]
6. Usp17lb (Ubiquitin carboxyl-terminal hydrolase 17-like protein B) activates [this gene product] [SIGNOR; PMID 25202122]
7. Usp17ld (Ubiquitin carboxyl-terminal hydrolase 17-like protein D) activates [this gene product] [SIGNOR; PMID 25202122]
8. Signalling regulators without a cited paper, each activates [this gene product]: Arnt, Epas1, Hif1a [Wang]
9. Bmal1 (Basic helix-loop-helix ARNT-like protein 1) induces transcription of [this gene product] [GEREDB, KEGG, Pavlidis2021, ReMap, TRRUST, DoRothEA confidence A; PMID 14672706, 16267380, 19032342]
10. [this gene product] ([this gene product]) represses transcription of [this gene product] [ENCODE-proximal, ExTRI, ReMap, SIGNOR, DoRothEA confidence D; PMID 12954728, 14672706]
11. Bhlhe41 (Class E basic helix-loop-helix protein 41) represses transcription of [this gene product] [ExTRI, SIGNOR; PMID 14672706, 17487425]
12. Clock (Circadian locomoter output cycles protein kaput) induces transcription of [this gene product] [FANTOM4, KEGG, Pavlidis2021, ReMap, TRRUST, DoRothEA confidence A; PMID 14672706, 19032342]
13. Hif1a (Hypoxia-inducible factor 1-alpha) induces transcription of [this gene product] [DoRothEA-A, FANTOM4, HTRIdb, PAZAR, ReMap, RegNetwork, TFe, TRED, DoRothEA confidence A; PMID 19828020, 21447827]
14. Rela (Transcription factor p65) induces transcription of [this gene product] [ExTRI, HTRI, HTRIdb, ReMap, DoRothEA confidence B; PMID 20018891, 22967044]
15. Arnt (Aryl hydrocarbon receptor nuclear translocator) induces transcription of [this gene product] [FANTOM4, TRRUST, DoRothEA confidence A; PMID 12354771]
16. Bmal2 (Basic helix-loop-helix ARNT-like protein 2) induces transcription of [this gene product] [Pavlidis2021; PMID 14672706]
17. Egr1 (Early growth response protein 1) regulates transcription of [this gene product] [ENCODE-proximal, PAZAR, ReMap, DoRothEA confidence B; PMID 20690147]
18. Epas1 (Endothelial PAS domain-containing protein 1) induces transcription of [this gene product] [DoRothEA-A, PAZAR, ReMap, TFe, DoRothEA confidence A; PMID 17097563]
19. Hdac2 regulates transcription of [this gene product] [TRRUST; PMID 21317427]
20. Nr1h2 (Oxysterols receptor LXR-beta) induces transcription of [this gene product] [ARACNe-GTEx, ReMap, SIGNOR, TFactS, DoRothEA confidence A; PMID 19032342]
21. Nr1h3 (Oxysterols receptor LXR-alpha) induces transcription of [this gene product] [ExTRI, SIGNOR, TFactS, TRRUST, DoRothEA confidence A; PMID 19032342]
22. Sox9 (Transcription factor SOX-9) represses transcription of [this gene product] [Pavlidis2021, ReMap, DoRothEA confidence D; PMID 26525672]
23. Tp53 (Cellular tumor antigen p53) induces transcription of [this gene product] [NTNU.Curated, PAZAR, ReMap, DoRothEA confidence B; PMID 18556654]
24. Tp63 (Tumor protein 63) regulates transcription of [this gene product] [ReMap, TRRUST, DoRothEA confidence B; PMID 21317427]
25. Usf1 (Upstream stimulatory factor 1) induces transcription of [this gene product] [ExTRI, ReMap, RegNetwork, TRED, DoRothEA confidence B; PMID 14725860]
26. Vdr (Vitamin D3 receptor) induces transcription of [this gene product] [PAZAR, ReMap, TRRUST, DoRothEA confidence A; PMID 23220548]
27. Vhl (von Hippel-Lindau disease tumor suppressor) regulates transcription of [this gene product] [TRRUST; PMID 11278694]
28. Transcription factors without a cited paper, each regulates transcription of [this gene product]: E2f1 [PAZAR, ReMap, RegNetwork, TRED, DoRothEA confidence A]
29. Phosphorylation at Ser243 by Csnk1a1 [PhosphoSite, SIGNOR; PMID 25202122]
30. Binding partners, no direction known: Aanat [HINT, InnateDB, IntAct; PMID 25910212, 25416956]; [this gene product] [HINT, HPRD; PMID 12297495, 23555304]; Brd7 [HPRD, SPIKE; PMID 16169070]; Chd3 [HPRD, SPIKE; PMID 16169070]; Maged1 [HuRI, IntAct; PMID 25416956, 32296183]; Naa50 [HuRI, IntAct; PMID 25416956, 32296183]; Rhobtb3 [HuRI, IntAct; PMID 25416956, 31515488, 32296183]; Setdb1 [HPRD, SPIKE; PMID 16169070]; Smyd1 [HuRI, IntAct; PMID 25416956, 29892012, 31515488, 32296183]; Tle5 [HuRI, InnateDB; PMID 25416956]; Tollip [SPIKE; PMID 20936779]; Vac14 [HuRI, IntAct; PMID 25416956, 32296183]; Vim [HPRD, SPIKE; PMID 16169070]; Zhx1 [HPRD, SPIKE; PMID 16169070, 16713569]

Target: Bhlhe40
Identifier: O35185
Protein name: Class E basic helix-loop-helix protein 40